Fatty acids biosynthesis in Tritonibacter mobilis F1926

Genome GCF_000376545.2 (Alphaproteobacteria); 15 of 15 orthologous groups present.

- AccA, Acetyl-CoA carboxylase alpha subunit (COG0825; EC 6.4.1.2): K529_RS18995 (WP_005636089.1, 320 aa)
  hydrogencarbonate + acetyl-CoA + ATP = malonyl-CoA + ADP + phosphate + H(+)
- AccB, Biotin carboxyl carrier protein (COG0511): K529_RS05995 (WP_009177003.1, 167 aa), K529_RS08000 (WP_046002135.1, 459 aa), K529_RS21110 (WP_005613857.1, 77 aa)
- AccC, Biotin carboxylase (COG0439; EC 6.3.4.14): K529_RS05990 (WP_005639692.1, 449 aa)
  N(6)-biotinyl-L-lysyl-[protein] + hydrogencarbonate + ATP = N(6)-carboxybiotinyl-L-lysyl-[protein] + ADP + phosphate + H(+)
- AccD, Acetyl-CoA carboxylase beta subunit (COG0777; EC 6.4.1.2): K529_RS12970 (WP_005642356.1, 320 aa)
  hydrogencarbonate + acetyl-CoA + ATP = malonyl-CoA + ADP + phosphate + H(+)
- FabD, Malonyl CoA-acyl carrier protein transacylase (COG0331; EC 2.3.1.39): K529_RS08135 (WP_046002120.1, 311 aa)
  holo-[ACP] + malonyl-CoA = malonyl-[ACP] + CoA
- FabH, 3-oxoacyl-[acyl-carrier-protein] synthase III (COG0332; EC 2.3.1.41;EC 2.3.1.180): K529_RS05585 (WP_005632827.1, 327 aa), K529_RS08825 (WP_005623414.1, 323 aa), K529_RS10235 (WP_005616488.1, 374 aa), K529_RS21955 (WP_005643330.1, 310 aa), K529_RS21985 (WP_005640360.1, 328 aa), K529_RS22005 (WP_110590763.1, 334 aa)
  a fatty acyl-[ACP] + malonyl-[ACP] + H(+) = a 3-oxoacyl-[ACP] + holo-[ACP] + CO2; malonyl-[ACP] + acetyl-CoA + H(+) = 3-oxobutanoyl-[ACP] + CO2 + CoA
- FabG, 3-oxoacyl-[acyl-carrier-protein] reductase (COG1028; EC 1.1.1.100): K529_RS01240 (WP_009177046.1, 243 aa), K529_RS01805 (WP_040643002.1, 246 aa), K529_RS02300 (WP_005626202.1, 213 aa), K529_RS02650 (WP_046002378.1, 249 aa), K529_RS05155 (WP_005653768.1, 259 aa), K529_RS05730 (WP_005645565.1, 223 aa), K529_RS06860 (WP_005611530.1, 257 aa), K529_RS08130 (WP_046002121.1, 245 aa), K529_RS08360 (WP_005626498.1, 234 aa), K529_RS08790 (WP_005651702.1, 251 aa), K529_RS11480 (WP_046002102.1, 2148 aa), K529_RS12085 (WP_005614282.1, 258 aa), K529_RS12145 (WP_005629966.1, 267 aa), K529_RS16510 (WP_005610969.1, 220 aa), K529_RS16650 (WP_005634485.1, 245 aa), K529_RS18710 (WP_005610357.1, 241 aa), K529_RS20610 (WP_005641492.1, 240 aa), K529_RS21485 (WP_005625633.1, 262 aa), K529_RS21775 (WP_046002214.1, 250 aa), K529_RS21780 (WP_046002213.1, 247 aa), K529_RS22115 (WP_005619411.1, 269 aa)
  a (3R)-hydroxyacyl-[ACP] + NADP(+) = a 3-oxoacyl-[ACP] + NADPH + H(+)
- FabA, 3-hydroxymyristoyl/3-hydroxydecanoyl-[acyl carrier protein] dehydratase (COG0764; EC 4.2.1.59): K529_RS06545 (WP_005617880.1, 160 aa), K529_RS18210 (WP_005618461.1, 169 aa)
  a (3R)-hydroxyacyl-[ACP] = a (2E)-enoyl-[ACP] + H2O
- FabI, Enoyl-[acyl-carrier-protein] reductase (COG0623; EC 1.3.1.9): K529_RS07645 (WP_009179101.1, 268 aa), K529_RS18220 (WP_005676343.1, 264 aa)
  a 2,3-saturated acyl-[ACP] + NAD(+) = a (2E)-enoyl-[ACP] + NADH + H(+)
- FabB, 3-oxoacyl-[acyl-carrier-protein] synthase (COG0304; EC 2.3.1.41): K529_RS07265 (WP_005615504.1, 402 aa), K529_RS08115 (WP_005645143.1, 422 aa), K529_RS18215 (WP_046002567.1, 409 aa)
  a fatty acyl-[ACP] + malonyl-[ACP] + H(+) = a 3-oxoacyl-[ACP] + holo-[ACP] + CO2
- PaaJ, Acetyl-CoA acetyltransferase (COG0183; EC 2.3.1.9): K529_RS00390 (WP_005616830.1, 390 aa), K529_RS01570 (WP_005634859.1, 392 aa), K529_RS05770 (WP_005629574.1, 403 aa), K529_RS13690 (WP_005616023.1, 368 aa), K529_RS15410 (WP_005608815.1, 391 aa), K529_RS18880 (WP_046002553.1, 399 aa), K529_RS20615 (WP_046002600.1, 391 aa)
  2 acetyl-CoA = acetoacetyl-CoA + CoA
- FadB, 3-hydroxyacyl-CoA dehydrogenase (COG1250; EC 1.1.1.35): K529_RS00775 (WP_005616952.1, 291 aa), K529_RS01565 (WP_040642947.1, 696 aa), K529_RS02940 (WP_005623289.1, 491 aa), K529_RS05765 (WP_005629570.1, 733 aa)
  a (3S)-3-hydroxyacyl-CoA + NAD(+) = a 3-oxoacyl-CoA + NADH + H(+)
- CaiD, Enoyl-CoA hydratase/carnithine racemase (COG1024; EC 4.2.1.17;EC 4.2.1.149): K529_RS01565 (WP_040642947.1, 696 aa), K529_RS01960 (WP_046002505.1, 261 aa), K529_RS02660 (WP_005676149.1, 267 aa), K529_RS04170 (WP_046002479.1, 265 aa), K529_RS05765 (WP_005629570.1, 733 aa), K529_RS06405 (WP_005638850.1, 267 aa), K529_RS07300 (WP_005615487.1, 236 aa), K529_RS07730 (WP_005610509.1, 259 aa), K529_RS07875 (WP_005635342.1, 346 aa), K529_RS09635 (WP_046002278.1, 261 aa), K529_RS12770 (WP_046002762.1, 209 aa), K529_RS13705 (WP_005626592.1, 262 aa), K529_RS15430 (WP_005608826.1, 258 aa)
  (1) a 4-saturated-(3S)-3-hydroxyacyl-CoA = a (3E)-enoyl-CoA + H2O. (2) a (3S)-3-hydroxyacyl-CoA = a (2E)-enoyl-CoA + H2O; (R)-carnitinyl-CoA = crotonobetainyl-CoA + H2O
- CaiA, Acyl-CoA dehydrogenase (COG1960; EC 1.3.99.-): K529_RS02665 (WP_046002379.1, 385 aa), K529_RS05780 (WP_005629580.1, 387 aa), K529_RS05790 (WP_005629583.1, 593 aa), K529_RS07065 (WP_005615592.1, 407 aa), K529_RS07870 (WP_005635344.1, 381 aa), K529_RS09675 (WP_005643856.1, 387 aa), K529_RS11675 (WP_005619876.1, 565 aa), K529_RS13720 (WP_005626583.1, 387 aa), K529_RS17675 (WP_046002887.1, 378 aa), K529_RS18860 (WP_046002554.1, 577 aa), K529_RS20465 (WP_046002608.1, 570 aa), K529_RS21725 (WP_005642825.1, 396 aa), K529_RS21995 (WP_046002249.1, 812 aa), K529_RS22065 (WP_046002241.1, 385 aa)
- AcpP, Acyl carrier protein (COG0236): K529_RS07270 (WP_005615501.1, 85 aa), K529_RS08125 (WP_005645147.1, 77 aa), K529_RS11480 (WP_046002102.1, 2148 aa), K529_RS21960 (WP_005643333.1, 89 aa)
